CTP biosynthesis via de novo pathway in Oceanibaculum pacificum

Class: Pyrimidine metabolism. Proteins placed by automatic annotation (unreviewed entries).

Sub-pathway: UDP from UMP (UMPK route)
Step 1 of 1: UMP kinase (EC 2.7.4.22). Genes: pyrH (AUP43_10315, A0A154W0W9)
  UMP + ATP = UDP + ADP [RHEA:24400]

Sub-pathway: CTP from UDP
Step 2 of 2: CTP synthase (glutamine hydrolyzing) (EC 6.3.4.2). Genes: pyrG (AUP43_01160, A0A154W8G9)
  UTP + L-glutamine + ATP + H2O = CTP + L-glutamate + ADP + phosphate + 2 H(+) [RHEA:26426]
  L-glutamine + H2O = L-glutamate + NH4(+) [RHEA:15889]
  UTP + NH4(+) + ATP = CTP + ADP + phosphate + 2 H(+) [RHEA:16597]
